Glycerophospholipid metabolism in uncultured Gardnerella sp.
Subsystem of 293424.5 (emmamglass/bacterialvaginosis_interactions), a genome-scale metabolic model of uncultured Gardnerella sp.. It holds 3 reactions and 1 gene.
The model file names no subsystems; reactions are grouped by the subsystem or pathway that their identifiers have in BiGG, VMH, KEGG or MetaCyc, so a group may be only a fragment of its pathway.
Identifiers like gva:HMPREF0424_1234 are KEGG genes, often of other species, which seem to stand in for this genome's matching genes.

reaction | equation | compartment | EC | gene rule | PMID
rxn37873_c: 1.1.1.8-RXN | Glycerol-3-phosphate + NAD <-> Glycerone-phosphate + NADH + H+ | cytosol | 1.1.1.8, 1.1.1.94 | gva:HMPREF0424_1234 | -
rxn31786_c: Glycerol-3-Phosphate Dehydrogenase (Nad(P)+)-(Nadp) | NADP + Glycerol-3-phosphate <-> NADPH + H+ + Glycerone-phosphate | cytosol | 1.1.1.94 | gva:HMPREF0424_1234 | -
rxn00621_c: CTP:sn-glycerol-3-phosphate cytidylyltransferase | CTP + Glycerol-3-phosphate <-> PPi + CDPglycerol | cytosol | 2.7.7.39 | - | -